Organism: Fusarium gaditjirri. Proteins placed by automatic annotation (unreviewed entries).

Sub-pathway: AMP from IMP
Step 1 of 2: adenylosuccinate synthase (EC 6.3.4.4). Genes: FGADI_9846 (A0A8H4WSA6), FGADI_312 (A0A8H4X521)
  IMP + L-aspartate + GTP = N(6)-(1,2-dicarboxyethyl)-AMP + GDP + phosphate + 2 H(+) [RHEA:15753]
Step 2 of 2: adenylosuccinate lyase (EC 4.3.2.2). Genes: FGADI_13298 (A0A8H4WMN7)
  N(6)-(1,2-dicarboxyethyl)-AMP = fumarate + AMP [RHEA:16853]
  (2S)-2-[5-amino-1-(5-phospho-beta-D-ribosyl)imidazole-4-carboxamido]succinate = 5-amino-1-(5-phospho-beta-D-ribosyl)imidazole-4-carboxamide + fumarate [RHEA:23920]

Pathway: AMP biosynthesis via de novo pathway (purine metabolism) in Fusarium gaditjirri.
